Organism: Anaplasma centrale str. Israel. Proteins placed by automatic annotation (unreviewed entries).

Sub-pathway: glutathione from L-cysteine and L-glutamate
Step 2 of 2: glutathione synthase (EC 6.3.2.3). Genes: gshB (ACIS_01080, D1ASV1)
  gamma-L-glutamyl-L-cysteine + glycine + ATP = glutathione + ADP + phosphate + H(+) [RHEA:13557]

Pathway: glutathione biosynthesis (sulfur metabolism) in Anaplasma centrale str. Israel.
